Menaquinone biosynthesis in Thermus arciformis

Class: Quinol/quinone metabolism. Proteins placed by automatic annotation (unreviewed entries).

Sub-pathway: menaquinol from 1,4-dihydroxy-2-naphthoate
Step 2 of 2: demethylmenaquinone methyltransferase (EC 2.1.1.163). Genes: menG (SAMN04488243_1517, A0A1G7KXH6)
  a 2-demethylmenaquinol + S-adenosyl-L-methionine = a menaquinol + S-adenosyl-L-homocysteine + H(+) [RHEA:42640]

Not placed at a step:
Member: futalosine hydrolase (EC 3.2.2.26). Genes: mqnB (SAMN04488243_10443, A0A1G7E1J1)
  futalosine + H2O = dehypoxanthine futalosine + hypoxanthine [RHEA:25904]
Member: aminodeoxyfutalosine synthase (EC 2.5.1.120). Genes: mqnE (SAMN04488243_10565, A0A1G7EE23)
  3-[(1-carboxyvinyl)-oxy]benzoate + S-adenosyl-L-methionine + H2O = 6-amino-6-deoxyfutalosine + hydrogencarbonate + L-methionine + H(+) [RHEA:33075]
Member: cyclic dehypoxanthinyl futalosine synthase (EC 1.21.98.1). Genes: mqnC (SAMN04488243_10313, A0A1G7DJG7)
  dehypoxanthine futalosine + S-adenosyl-L-methionine = cyclic dehypoxanthinylfutalosinate + 5'-deoxyadenosine + L-methionine + H(+) [RHEA:33083]
Member: 5,8-dihydroxy-2-naphthoate synthase (EC 4.1.99.29). Genes: mqnD (SAMN04488243_10150, A0A1G7CJ24)
  cyclic dehypoxanthinylfutalosinate = 1,4-dihydroxy-6-naphthoate + dihydroxyacetone [RHEA:33087]
Member: chorismate dehydratase (EC 4.2.1.151). Genes: mqnA (SAMN04488243_10564, A0A1G7EE32)
  chorismate = 3-[(1-carboxyvinyl)-oxy]benzoate + H2O [RHEA:40051]
Other members. Genes: SAMN04488243_1078 (A0A1G7EYV1)
